MapMan bin: Cell cycle organisation > mitosis and meiosis > meiotic recombination > meiotic crossover > RTR Holliday junction dissolution complex
Species: Spirodela polyrhiza
Database: MapMan bin assignment (PLAZA 5.0)
Identifier: 13.3.5.5.3
Parent bin: Cell cycle organisation > mitosis and meiosis > meiotic recombination > meiotic crossover
Child terms with annotated genes: Cell cycle organisation > mitosis and meiosis > meiotic recombination > meiotic crossover > RTR Holliday junction dissolution complex > helicase component RecQ4A (1); Cell cycle organisation > mitosis and meiosis > meiotic recombination > meiotic crossover > RTR Holliday junction dissolution complex > topoisomerase component TOP3-alpha (1); Cell cycle organisation > mitosis and meiosis > meiotic recombination > meiotic crossover > RTR Holliday junction dissolution complex > non-catalytic component RMI1 (1); Cell cycle organisation > mitosis and meiosis > meiotic recombination > meiotic crossover > RTR Holliday junction dissolution complex > non-catalytic accessory component RMI2 (1)

Cell cycle organisation > mitosis and meiosis > meiotic recombination > meiotic crossover > RTR Holliday junction dissolution complex > helicase component RecQ4A (1):
Spipo13G0011100

Cell cycle organisation > mitosis and meiosis > meiotic recombination > meiotic crossover > RTR Holliday junction dissolution complex > topoisomerase component TOP3-alpha (1):
Spipo24G0020200

Cell cycle organisation > mitosis and meiosis > meiotic recombination > meiotic crossover > RTR Holliday junction dissolution complex > non-catalytic component RMI1 (1):
- Spipo4G0056900

Cell cycle organisation > mitosis and meiosis > meiotic recombination > meiotic crossover > RTR Holliday junction dissolution complex > non-catalytic accessory component RMI2 (1):
Spipo9G0012000
